Organism: Setaria italica

Inferred computationally, by protein orthology, from the curated rice pathway; names of forms and residue numbers follow that pathway's proteins.

Steps:

Step 1. glutamate synthesis (NADH dependent) plastidic
Inputs: NADH + H+ + L-Gln + 2OG
Outputs: NAD+ + 2 L-Glu
Compartment: plastid stroma
Catalyst: glutamate synthase (NADH), glutamate synthase (NADH) activity (EC 1.4.1.14)
Where:
  L-Gln = L-glutamine zwitterion
  2OG = 2-oxoglutarate(2-)
  L-Glu = L-glutamate(1-)
  glutamate synthase (NADH) = any of LOC101785947, LOC101770266
Follows, from another pathway: Formation of L-Gln from L-Glu in cytosol

Members (2): LOC101770266, LOC101785947

Name of the pathway: Glutamate biosynthesis IV
Plant Reactome R-SIT-1119535; GO: L-glutamate biosynthetic process (GO:0097054)

Parent pathway: Amino acid biosynthesis